Cell wall organisation > cutin and suberin > cutin polyester biosynthesis > lysophospholipase (BDG)
Davidia involucrata, MapMan bin assignment (PLAZA 5.0)

Identifier: 21.9.5.1
Parent bin: Cell wall organisation > cutin and suberin > cutin polyester biosynthesis

Genes assigned to this bin (3):
- Dinv02262
- Dinv05051
- Dinv14566
